Organism: Aquilegia oxysepala
Source: MapMan bin assignment (PLAZA 5.0)

Genes assigned to this bin (1):
- Aqoxy1G00582

MapMan bin: Coenzyme metabolism > molybdenum cofactor biosynthesis > molybdopterin biosynthesis > molybdopterin synthase complex > sulfur carrier component CNX7
Identifier: 7.1.2.2.2
Parent bin: Coenzyme metabolism > molybdenum cofactor biosynthesis > molybdopterin biosynthesis > molybdopterin synthase complex
